Pathway: Citrate cycle (TCA cycle) - Pseudomonas hygromyciniae
KEGG pathway phyg00020
Organism: Pseudomonas hygromyciniae (Prokaryotes > Bacteria > other Gammaproteobacteria > Pseudomonas)
Genes are placed on KEGG's reference pathway by orthology. The organism may not use every step.
Only part of this genome's gene assignments is listed here.
Class: Metabolism > Carbohydrate metabolism

The citrate cycle (TCA cycle, Krebs cycle) is an important aerobic pathway for the final steps of the oxidation of carbohydrates and fatty acids. The cycle starts with acetyl-CoA, the activated form of acetate, derived from glycolysis and pyruvate oxidation for carbohydrates and from beta oxidation of fatty acids. The two-carbon acetyl group in acetyl-CoA is transferred to the four-carbon compound of oxaloacetate to form the six-carbon compound of citrate. In a series of reactions two carbons in citrate are oxidized to CO2 and the reaction pathway supplies NADH for use in the oxidative phosphorylation and other metabolic processes. The pathway also supplies important precursor metabolites including 2-oxoglutarate. At the end of the cycle the remaining four-carbon part is transformed back to oxaloacetate. According to the genome sequence data, many organisms seem to lack genes for the full cycle, but contain genes for specific segments.

Citrate cycle, second carbon oxidation, 2-oxoglutarate => oxaloacetate (module M00011, complete in this genome):
1) 2-Oxoglutarate + Enzyme N6-(lipoyl)lysine => [Dihydrolipoyllysine-residue succinyltransferase] S-succinyldihydrolipoyllysine. Reaction R00621 then R03316 or R01700.
2) [Dihydrolipoyllysine-residue succinyltransferase] S-succinyldihydrolipoyllysine <=> Succinyl-CoA + Enzyme N6-(dihydrolipoyl)lysine. Succinyl-CoA + Enzyme N6-(dihydrolipoyl)lysine <=> CoA + [Dihydrolipoyllysine-residue succinyltransferase] S-succinyldihydrolipoyllysine (R02570, EC 2.3.1.61). Catalysed by 2-oxoglutarate dehydrogenase E2 component (dihydrolipoamide succinyltransferase): odhB (JTY93_07995).
3) Enzyme N6-(dihydrolipoyl)lysine <=> Enzyme N6-(lipoyl)lysine. Enzyme N6-(dihydrolipoyl)lysine + NAD+ <=> Enzyme N6-(lipoyl)lysine + NADH + H+ (R07618, EC 1.8.1.4). Catalysed by dihydrolipoyl dehydrogenase: lpdA (JTY93_08000), lpdA (JTY93_16445).
4) Succinyl-CoA <=> Succinate. ATP + Succinate + CoA <=> ADP + Orthophosphate + Succinyl-CoA (R00405, EC 6.2.1.5). Catalysed by succinyl-CoA synthetase alpha subunit: sucD (JTY93_08010); succinyl-CoA synthetase beta subunit: sucC (JTY93_08005).
5) Succinate <=> Fumarate. Quinone + Succinate <=> Hydroquinone + Fumarate (R02164, EC 1.3.5.1). Catalysed by succinate dehydrogenase cytochrome b subunit: sdhC (JTY93_07970); succinate dehydrogenase membrane anchor subunit: sdhD (JTY93_07975).
6) Fumarate <=> (S)-Malate. Reaction R01082.
7) (S)-Malate => Oxaloacetate. (S)-Malate + Quinone <=> Oxaloacetate + Hydroquinone (R00361, EC 1.1.5.4). Catalysed by malate dehydrogenase (quinone): mqo (JTY93_17970), mqo (JTY93_22005).

Citrate cycle, first carbon oxidation, oxaloacetate => 2-oxoglutarate (module M00010, complete in this genome):
1) Oxaloacetate + Acetyl-CoA <=> Citrate. Citrate + CoA <=> Acetyl-CoA + H2O + Oxaloacetate (R00351, EC 2.3.3.1, 2.3.3.5). Catalysed by citrate synthase: gltA (JTY93_07965); 2-methylcitrate synthase: prpC (JTY93_18605).
2) Citrate <=> Isocitrate. Citrate <=> cis-Aconitate + H2O (R01325, EC 4.2.1.3). Catalysed by aconitate hydratase 2 / 2-methylisocitrate dehydratase: acnB (JTY93_10830); aconitate hydratase A / 2-methylisocitrate dehydratase: acnA (JTY93_18210). Then: Isocitrate <=> cis-Aconitate + H2O (R01900, EC 4.2.1.3). Catalysed by aconitate hydratase 2 / 2-methylisocitrate dehydratase: acnB; aconitate hydratase A / 2-methylisocitrate dehydratase: acnA. Alternatively: Citrate <=> Isocitrate (R01324, EC 4.2.1.3). Catalysed by aconitate hydratase 2 / 2-methylisocitrate dehydratase: acnB; aconitate hydratase A / 2-methylisocitrate dehydratase: acnA.
3) Isocitrate => 2-Oxoglutarate. Reaction R01899 then R00268 or R00267 or R00709.

Further reactions:
  Pyruvate + Thiamin diphosphate => 2-(alpha-Hydroxyethyl)thiamine diphosphate. Pyruvate + Thiamin diphosphate <=> 2-(alpha-Hydroxyethyl)thiamine diphosphate + CO2 (R00014, EC 1.2.4.1). Catalysed by pyruvate dehydrogenase E1 component: aceE (JTY93_02135).
  2-(alpha-Hydroxyethyl)thiamine diphosphate + Enzyme N6-(lipoyl)lysine <=> [Dihydrolipoyllysine-residue acetyltransferase] S-acetyldihydrolipoyllysine + Thiamin diphosphate (R03270, EC 1.2.4.1). Catalysed by pyruvate dehydrogenase E1 component: aceE.
  Pyruvate => Oxaloacetate. ATP + Pyruvate + HCO3- <=> ADP + Orthophosphate + Oxaloacetate (R00344, EC 6.4.1.1). Catalysed by pyruvate carboxylase subunit B: oadA (JTY93_27140).

Modules complete in this genome:
  Citrate cycle, first carbon oxidation, oxaloacetate => 2-oxoglutarate (M00010)
  Citrate cycle, second carbon oxidation, 2-oxoglutarate => oxaloacetate (M00011)
  Gluconeogenesis, oxaloacetate => fructose-6P (M00003)
  Methylcitrate cycle (M00982)
